A KEGG organism pathway
Organism: Rathayibacter rathayi (Prokaryotes > Bacteria > Actinomycetota > Rathayibacter)
Projected from a reference pathway through KEGG orthologs, so not all of it need apply to this organism.

Reaction sequence 1 (genes listed for only part of it):
1. Pyruvate => (R)-2-Methylmalate. Reaction R07399. No gene is listed for this step.
2. (R)-2-Methylmalate <=> 2-Methylmaleate. (R)-2-Methylmalate <=> 2-Methylmaleate + H2O (R03896, EC 4.2.1.35). Catalysed by 3-isopropylmalate/(R)-2-methylmalate dehydratase large subunit: leuC (C1O28_07775), leuC (C1O28_01935); 3-isopropylmalate/(R)-2-methylmalate dehydratase small subunit: leuD (C1O28_07770), leuD (C1O28_01930).
3. 2-Methylmaleate <=> D-erythro-3-Methylmalate. 2-Methylmaleate + H2O <=> D-erythro-3-Methylmalate (R03898, EC 4.2.1.35). Catalysed by 3-isopropylmalate/(R)-2-methylmalate dehydratase large subunit: leuC; 3-isopropylmalate/(R)-2-methylmalate dehydratase small subunit: leuD.
4. D-erythro-3-Methylmalate <=> 2-Oxobutanoate. 2-Oxobutanoate + CO2 + NADH + H+ <=> D-erythro-3-Methylmalate + NAD+ (R00994, EC 1.1.1.85). Catalysed by 3-isopropylmalate dehydrogenase: C1O28_03830.

Further reactions:
* Pyruvate => (S)-2-Acetolactate. (S)-2-Acetolactate + CO2 <=> 2 Pyruvate (R00226, EC 2.2.1.6). Catalysed by acetolactate synthase I/II/III large subunit: C1O28_03750; acetolactate synthase I/III small subunit: C1O28_03755.
* (S)-2-Acetolactate => (R)-Acetoin. (S)-2-Acetolactate <=> (R)-Acetoin + CO2 (R02948, EC 4.1.1.5). Catalysed by acetolactate decarboxylase: C1O28_06220.
* Itaconate <=> Itaconyl-CoA. ATP + Itaconate + CoA <=> ADP + Orthophosphate + Itaconyl-CoA (R02404, EC 6.2.1.5). Catalysed by succinyl-CoA synthetase alpha subunit: C1O28_02095; succinyl-CoA synthetase beta subunit: C1O28_02090.

This pathway is C5-Branched dibasic acid metabolism - Rathayibacter rathayi.
KEGG pathway rry00660
Class: Metabolism > Carbohydrate metabolism
